A KEGG organism pathway
Organism: Caenorhabditis elegans (nematode) (Eukaryotes > Animals > other Ecdysozoa > Nematodes)
Genes are placed on KEGG's reference pathway by orthology. The organism may not use every step.

## Genes
hex-2 (CELE_C14C11.3): beta-N-acetylhexosaminidase [K14459; EC 3.2.1.52]
gba-1 (CELE_C33C12.3): Putative glucosylceramidase 1 [K01201; EC 3.2.1.45]
gba-2 (CELE_C33C12.8): Putative glucosylceramidase 2 [K01201; EC 3.2.1.45]
C33G3.4 (CELE_C33G3.4): putative beta-mannosidase [K01192; EC 3.2.1.25]
eng-1 (CELE_F01F1.10): mannosyl-glycoprotein endo-beta-N-acetylglucosaminidase [K01227; EC 3.2.1.96]
gba-3 (CELE_F11E6.1): Putative glucosylceramidase 3 [K01201; EC 3.2.1.45]
aman-1 (CELE_F55D10.1): Alpha-mannosidase [K12311; EC 3.2.1.24]
R04B3.2 (CELE_R04B3.2): Glycosylasparaginase beta chain [K01444; EC 3.5.1.26]
R08F11.1 (CELE_R08F11.1): Non-lysosomal glucosylceramidase [K17108; EC 3.2.1.45]
hex-1 (CELE_T14F9.3): Beta-hexosaminidase A [K12373; EC 3.2.1.52]
bgal-1 (CELE_T19B10.3): Beta-galactosidase [K12309; EC 3.2.1.23]
W03G11.3 (CELE_W03G11.3): Putative alpha-L-fucosidase [K01206; EC 3.2.1.51]
hpo-13 (CELE_Y105E8A.10): Non-lysosomal glucosylceramidase [K17108; EC 3.2.1.45]
hex-3 (CELE_Y39A1C.4): beta-N-acetylhexosaminidase [K14459; EC 3.2.1.52]
gba-4 (CELE_Y4C6B.6): Putative glucosylceramidase 4 [K01201; EC 3.2.1.45]
hex-4 (CELE_Y51F10.5): beta-N-acetylhexosaminidase [K14459; EC 3.2.1.52]
hex-5 (CELE_Y70D2A.2): beta-N-acetylhexosaminidase [K14459; EC 3.2.1.52]

The pathway described above: Other glycan degradation - Caenorhabditis elegans (nematode)
KEGG pathway cel00511
Class: Metabolism > Glycan biosynthesis and metabolism
